Organism: Povalibacter uvarum. Proteins placed by automatic annotation (unreviewed entries).

Sub-pathway: glutaryl-CoA from L-lysine
Step 6 of 6: dihydrolipoyllysine-residue succinyltransferase (EC 2.3.1.61). Genes: HNQ60_001080 (A0A841HI32)
  N(6)-[(R)-dihydrolipoyl]-L-lysyl-[protein] + succinyl-CoA = N(6)-[(R)-S(8)-succinyldihydrolipoyl]-L-lysyl-[protein] + CoA [RHEA:15213]

Pathway: L-lysine degradation via saccharopine pathway (amino-acid degradation) in Povalibacter uvarum.
